Organism: Glycine max
Source: MapMan bin assignment (PLAZA 5.0)

Genes assigned to this bin (2):
- LOC100801805 (protein IWS1 homolog 1)
- LOC100812819 (protein IWS1 homolog 1)

MapMan bin: RNA biosynthesis > RNA polymerase II-dependent transcription > transcription elongation > SPT6-IWS1 transcription elongation complex > component IWS1
Identifier: 15.3.5.4.2
Parent bin: RNA biosynthesis > RNA polymerase II-dependent transcription > transcription elongation > SPT6-IWS1 transcription elongation complex
